Organism: Lachnobacterium bovis DSM 14045. Proteins placed by automatic annotation (unreviewed entries).

Other members. Genes: SAMN02910414_02113 (A0A1H3LUX9)

Pathway: L-methionine biosynthesis via salvage pathway (amino-acid biosynthesis) in Lachnobacterium bovis DSM 14045.
